A KEGG organism pathway
Organism: Poecilia mexicana (shortfin molly) (Eukaryotes > Animals > Fishes > other Teleostei)
Genes are placed on KEGG's reference pathway by orthology. The organism may not use every step.

## Genes
pop1 (106929798): ribonucleases P/MRP protein subunit POP1 [K01164; EC 3.1.26.5]
106904281: casein kinase II subunit alpha-like [K03097; EC 2.7.11.1]
csnk2a2b (106907383): casein kinase II subunit alpha' [K03097; EC 2.7.11.1]
106909188: casein kinase II subunit alpha'-like [K03097; EC 2.7.11.1]
106927172: casein kinase II subunit alpha-like [K03097; EC 2.7.11.1]
106929316: casein kinase II subunit alpha isoform X1 [K03097; EC 2.7.11.1]
106904288: casein kinase II subunit beta-like [K03115]
csnk2b (106931604): casein kinase II subunit beta [K03115]
eif6 (106909199): translation initiation factor 6 [K03264]
pop5 (106906568): ribonuclease P/MRP protein subunit POP5-like [K03537; EC 3.1.26.5]
106910735: ribonuclease P/MRP protein subunit POP5-like [K03537; EC 3.1.26.5]
pop4 (106911472): ribonuclease P protein subunit p29 [K03538; EC 3.1.26.5]
rpp30 (106929943): ribonuclease P protein subunit p30 isoform X1 [K03539; EC 3.1.26.5]
drosha (106925669): ribonuclease 3 [K03685; EC 3.1.26.3]
gtpbp4 (106934136): nucleolar GTP-binding protein [K06943]
riok1 (106911323): serine/threonine-protein kinase RIO1 [K07178; EC 2.7.11.1]
riok2 (106920926): serine/threonine-protein kinase RIO2 isoform X1 [K07179; EC 2.7.11.1]
nmd3 (106917746): 60S ribosomal export protein NMD3 [K07562]
ran (106907038): GTP-binding nuclear protein Ran isoform X1 [K07936]
rcl1 (106918322): RNA 3'-terminal phosphate cyclase-like protein [K11108]
gar1 (106924988): H/ACA ribonucleoprotein complex subunit 1 [K11128]
nhp2 (106922314): H/ACA ribonucleoprotein complex subunit 2 [K11129]
nop10 (106925208): H/ACA ribonucleoprotein complex subunit 3 [K11130]
dkc1 (106927416): H/ACA ribonucleoprotein complex subunit 4 [K11131; EC 5.4.99.-]
nob1 (106905450): RNA-binding protein NOB1 [K11883]
xrn1 (106932988): 5'-3' exoribonuclease 1 isoform X1 [K12618; EC 3.1.13.-]
xrn2 (106911081): 5'-3' exoribonuclease 2 isoform X1 [K12619; EC 3.1.13.-]
snu13 (106925832): U4/U6 small nuclear ribonucleoprotein SNU13 [K12845]
rexo2 (106906379): oligoribonuclease, mitochondrial [K13288; EC 3.1.-.-]
nxf1a (106930107): nuclear RNA export factor 1 isoform X1 [K14284]
nxt2 (106905146): NTF2-related export protein 2 [K14285]
xpo1b (106930301): exportin-1 isoform X1 [K14290]
xpo1a (106933631): exportin-1-like [K14290]
nat10 (106915851): N-acetyltransferase 10 [K14521; EC 2.3.1.-]
rpp38 (106929189): LOW QUALITY PROTEIN: ribonuclease P protein subunit p38 [K14523; EC 3.1.26.5]
106907657: uncharacterized protein LOC106907657 [K14525; EC 3.1.26.5]
rpp25a (106908885): uncharacterized protein LOC106908885 [K14525; EC 3.1.26.5]
106911010: ribonuclease P protein subunit p25-like protein [K14525; EC 3.1.26.5]
rpp25l (106912326): ribonuclease P protein subunit p25-like protein [K14525; EC 3.1.26.5]
pop7 (106932016): ribonuclease P protein subunit p20 [K14527; EC 3.1.26.5]
rpp40 (106911320): ribonuclease P protein subunit p40 [K14530; EC 3.1.26.5]
efl1 (106932559): ribosome assembly protein 1 [K14536; EC 3.6.5.-]
gnl2 (106923308): nuclear GTP-binding protein [K14537]
gnl3l (106904753): nuclear GTP-binding protein [K14538]
gnl3 (106917381): nuclear GTP-binding protein [K14538]
lsg1 (106932713): large subunit GTPase 1 [K14539; EC 3.6.1.-]
nol6 (106925865): U3 small nucleolar RNA-associated protein 22 [K14544]
rrp7a (106915500): ribosomal RNA-processing protein 7 [K14545]
wdr43 (106927853): U3 small nucleolar RNA-associated protein 5 [K14546]
utp4 (106921507): U3 small nucleolar RNA-associated protein 4 [K14548]
utp15 (106926611): U3 small nucleolar RNA-associated protein 15 [K14549]
heatr1 (106924753): U3 small nucleolar RNA-associated protein 10 [K14550]
wdr75 (106927516): NET1-associated nuclear protein 1 (U3 small nucleolar RNA-associated protein 17) [K14552]
utp18 (106907614): U3 small nucleolar RNA-associated protein 18 [K14553]
wdr36 (106907126): U3 small nucleolar RNA-associated protein 21 [K14554]
tbl3 (106914075): U3 small nucleolar RNA-associated protein 13 [K14555]
wdr3 (106923599): U3 small nucleolar RNA-associated protein 12 [K14556]
utp6 (106914998): U3 small nucleolar RNA-associated protein 6 [K14557]
pwp2h (106920543): periodic tryptophan protein 2 [K14558]
mphosph10 (106924900): U3 small nucleolar RNA-associated protein MPP10 [K14559]
imp3 (106929824): U3 small nucleolar ribonucleoprotein protein IMP3 [K14560]
imp4 (106930529): U3 small nucleolar ribonucleoprotein protein IMP4 [K14561]
fbl (106904620): rRNA 2'-O-methyltransferase fibrillarin [K14563; EC 2.1.1.-]
106912934: rRNA 2'-O-methyltransferase fibrillarin [K14563; EC 2.1.1.-]
nop56 (106931331): nucleolar protein 56 [K14564]
nop58 (106933586): nucleolar protein 58 [K14565]
fcf1 (106903722): U3 small nucleolar RNA-associated protein 24 [K14566]
106904179: U3 small nucleolar RNA-associated protein 14 [K14567]
emg1 (106921367): LOW QUALITY PROTEIN: ribosomal RNA small subunit methyltransferase NEP1 [K14568; EC 2.1.1.260]
bms1 (106909142): ribosome biogenesis protein BMS1 [K14569]
106922664: RNA exonuclease 1 homolog isoform X1 [K14570; EC 3.1.-.-]
nvl (106920212): ribosome biogenesis ATPase [K14571]
mdn1 (106933719): midasin [K14572]
rbm28 (106906384): nucleolar protein 4 [K14573]
sbds (106920976): ribosome maturation protein SDO1 [K14574]
afg2a (106924834): spermatogenesis-associated protein 5 isoform X1 [K14575]
ak6 (106904634): adenylate kinase isoenzyme 6 isoform X1 [K18532; EC 2.7.4.3]

This pathway is Ribosome biogenesis in eukaryotes - Poecilia mexicana (shortfin molly).
KEGG pathway pmei03008
Class: Genetic Information Processing > Translation
